One subsystem of Gut microbiome atlas model msp_0238, a genome-scale metabolic model of unclassified Lachnospiraceae (metagenomic species pangenome msp_0238): 3 reactions.
The model file names no subsystems; reactions are grouped by the subsystem or pathway that their identifiers have in BiGG, VMH, KEGG or MetaCyc, so a group may be only a fragment of its pathway.

reaction | equation | compartment | EC | gene rule | PMID
L-Glutamate racemase | L-Glutamate <-> D-Glutamate | cytosol | 5.1.1.3 | - | -
UDP-N-acetylmuramoyl-L-alanine:D-glutamate ligase(ADP-forming) | ATP + D-Glutamate + UDP-N-acetylmuramoyl-L-alanine -> ADP + Phosphate + H+ + UDP-N-acetylmuramoyl-L-alanyl-D-glutamate | cytosol | 6.3.2.9 | - | -
UDP-N-acetylmuramate:L-alanine ligase (ADP-forming) | ATP + L-Alanine + UDP-MurNAc -> ADP + Phosphate + H+ + UDP-N-acetylmuramoyl-L-alanine | cytosol | 6.3.2.8 | - | -

Subsystem: D-Glutamine and D-glutamate metabolism